Pyrimidine biosynthesis in Thauera MZ1T

Genome GCF_000021765.1 (Betaproteobacteria); 10 of 10 orthologous groups present.

- PyrB, Asparta (COG0540; Hte carbamoyltransferase, catalytic subunit): TMZ1T_RS17930 (WP_012586075.1, 319 aa)
- PyrC, Dihydroorotase (COG0418; EC 3.5.2.3): TMZ1T_RS16625 (WP_004304301.1, 346 aa)
- AllB, Dihydroorotase (COG0044; EC 3.5.2.3): TMZ1T_RS17935 (WP_012586076.1, 425 aa)
- PyrD, Dihydroorotate dehydrogenase (COG0167; EC 1.3.5.2): TMZ1T_RS12365 (WP_004304102.1, 335 aa)
- PyrE, Orotate phosphoribosyltransferase (COG0461; EC 2.4.2.10): TMZ1T_RS03335 (WP_004305151.1, 214 aa)
- PyrF, Orotidine-5'-phosphate decarboxylase (COG0284; EC 4.1.1.23): TMZ1T_RS04025 (WP_004299508.1, 274 aa)
- Adk, Adenylate kinase (COG0563; EC 2.7.4.3): TMZ1T_RS15460 (WP_004312600.1, 217 aa)
- PyrH, Uridylate kinase (COG0528; EC 2.7.4.22): TMZ1T_RS10760 (WP_004301415.1, 237 aa)
- Ndk, Nucleoside diphosphate kinase (COG0105; EC 2.7.4.6): TMZ1T_RS16400 (WP_004321721.1, 141 aa)
- PyrG, CTP synthase (UTP-ammonia lyase) (COG0504; EC 6.3.4.2): TMZ1T_RS08210 (WP_004305926.1, 550 aa)
